AGORA2 Enterorhabdus caecimuris B7: Cell wall biosynthesis
Organism: Enterorhabdus caecimuris B7
37 reactions and 18 genes.

reaction | equation | compartment | EC | gene rule | PMID
CDP-glycerol polyglycerophosphate glycerophosphotransferase | N-Acetyl-beta-D-mannosaminyl-1,4-N-acetyl-D- glucosaminyldiphosphoundecaprenol + 45 CDPglycerol <-> 45 CMP + 45 H+ + Prenol-45n teichoic acid | cytosol | - | - | -
D-alanine-polyphosphoribitol ligase | 45 D-alanine + 45 ATP + Prenol-45n teichoic acid -> 45 AMP + 45 H2O + 45 Diphosphate + Prenol-45n teichoic acid-alanine substituted | cytosol | - | - | -
Teichoic acid D-alanine substituted export | Peptidoglycan polymer (n-1 subunits) + Prenol-45n teichoic acid-alanine substituted <-> glycerol teichoic acid (n=45), linked, D-ala substituted + Undecaprenyl phosphate | cytosol | - | C811_RS04905 and C811_RS04900 | -
UDP-N-acetylglucosamine:undecaprenylphosphate N-acetylglucosamine -1-phosphate transferase | UDP-N-acetyl-alpha-D-glucosamine(2-) + Undecaprenyl phosphate -> UMP + Undecaprenyl diphospho N-acetyl-glucosamine | cytosol | 2.7.8.33 | C811_RS04895 | -
Minor teichoic acid synthesis (n=30) | H2O + 30 UDP-N-acetyl-D-galactosamine(2-) + 30 UDPglucose <-> minor teichoic acid (acetylgalactosamine glucose phosphate, n=30) + 30 UDP + 30 UMP | cytosol | - | - | -
phospho-N-acetylmuramoyl-pentapeptide-transferase (gamma-glutamate) | UDP-N-acetylmuramoyl-L-alanyl-gamma-D-glutamyl-L-lysyl-D-alanyl-D-alanine + Undecaprenyl phosphate -> Undecaprenyl-diphospho-N-acetylmuramoyl-L-alanyl-gamma-D-glutamyl-L-lysyl-D-alanyl-D-alanine + UMP | cytosol | 2.7.8.13 | mraY | -
UDP-N-acetylglucosamine-N-acetylmuramyl-(pentapeptide)pyrophosphoryl-undecaprenol N-acetylglucosamine transferase | Undecaprenyl-diphospho-N-acetylmuramoyl-L-alanyl-gamma-D-glutamyl-L-lysyl-D-alanyl-D-alanine + UDP-N-acetyl-alpha-D-glucosamine(2-) -> H+ + Undecaprenyl-diphospho-N-acetylmuramoyl-(N-acetylglucosamine)-L-alanyl-gamma-D-glutamyl-L-lysyl-D-alanyl-D-alanine + UDP | cytosol | 2.4.1.227 | murG | -
glutamine synthetase (uaaGgla) | ATP + Ammonium + Undecaprenyl-diphospho-N-acetylmuramoyl-(N-acetylglucosamine)-L-alanyl-gamma-D-glutamyl-L-lysyl-D-alanyl-D-alanine -> ADP + H+ + phosphate + Undecaprenyl-diphospho-N-acetylmuramoyl-(N-acetylglucosamine)-L-alanyl-D-isoglutaminyl-L-lysyl-D-alanyl-D-alanine | cytosol | 6.3.1.2 | C811_RS08045 | -
phospho-N-acetylmuramoyl-pentapeptide-transferase (meso-2,6-diaminopimelate) | Undecaprenyl phosphate + UDP-N-acetylmuramoyl-L-alanyl-D-glutamyl-meso-2,6-diaminopimeloyl-D-alanyl-D-alanine -> Undecaprenyl-diphospho-N-acetylmuramoyl-L-alanyl-D-glutamyl-meso-2,6-diaminopimeloyl-D-alanyl-D-alanine + UMP | cytosol | 2.7.8.13 | mraY | -
UDP-N-acetylglucosamine-N-acetylmuramyl-(pentapeptide)pyrophosphoryl-undecaprenol N-acetylglucosamine transferase | UDP-N-acetyl-alpha-D-glucosamine(2-) + Undecaprenyl-diphospho-N-acetylmuramoyl-L-alanyl-D-glutamyl-meso-2,6-diaminopimeloyl-D-alanyl-D-alanine -> H+ + Undecaprenyl-diphospho-N-acetylmuramoyl-(N-acetylglucosamine)-L-ala-D-glu-meso-2,6-diaminopimeloyl-D-ala-D-ala + UDP | cytosol | 2.4.1.227 | murG | -
glutamine synthetase (uaagmda) | ATP + Ammonium + Undecaprenyl-diphospho-N-acetylmuramoyl-(N-acetylglucosamine)-L-ala-D-glu-meso-2,6-diaminopimeloyl-D-ala-D-ala -> ADP + H+ + phosphate + Undecaprenyl-diphospho-N-acetylmuramoyl-(N-acetylglucosamine)-L-alanyl-D-glutaminyl-meso-2,6-diaminopimeloyl-D-alanyl-D-alanine | cytosol | 6.3.1.2 | C811_RS08045 | -
Peptidoglycan subunit synthesis | Peptidoglycan polymer (n-1 subunits) + H+ + Undecaprenyl-diphospho-N-acetylmuramoyl-(N-acetylglucosamine)-L-ala-D-glu-meso-2,6-diaminopimeloyl-D-ala-D-ala -> Peptidoglycan polymer (n subunits) + CO2 + Undecaprenyl diphosphate | cytosol | - | C811_RS14480 | -
undecaprenyl-diphosphatase | H2O + Undecaprenyl diphosphate -> H+ + phosphate + Undecaprenyl phosphate | cytosol | 3.6.1.27 | C811_RS15270 | -
Teichoic acid glucose substituted export | Peptidoglycan polymer (n-1 subunits) + Prenol-45n teichoic acid-glucose substituted <-> glycerol teichoic acid (n=45), linked, glucose substituted + Undecaprenyl phosphate | cytosol | - | C811_RS04900 and C811_RS04905 | -
Teichoic acid unsubstituted export | Peptidoglycan polymer (n-1 subunits) + Prenol-45n teichoic acid <-> glycerol teichoic acid (n=45), linked, unsubstituted + Undecaprenyl phosphate | cytosol | - | C811_RS04905 and C811_RS04900 | -
Polyglycerol-phosphate alpha-glucosyltransferase | Prenol-45n teichoic acid + 45 UDPglucose <-> 45 H+ + Prenol-45n teichoic acid-glucose substituted + 45 UDP | cytosol | - | - | -
glucosamine-1-phosphate N-acetyltransferase | Acetyl-CoA + D-Glucosamine 1-phosphate -> N-Acetyl-D-glucosamine 1-phosphate + CoA + H+ | cytosol | 2.3.1.157 | glmU and glmU | -
glutamine synthetase (uaaAgld) | ATP + Ammonium + Undecaprenyl-diphospho-N-acetylmuramoyl-(N-acetylglucosamine)-L-alanyl-D-glutamyl-L-lysyl-D-alanyl-D-alanine -> ADP + H+ + phosphate + Undecaprenyl-diphospho-N-acetylmuramoyl-(N-acetylglucosamine)-L-alanyl-D-glutaminyl-L-lysyl-D-alanyl-D-alanine | cytosol | 6.3.1.2 | C811_RS08045 | -
Hexadecanoyl(palmitoyl)-glycerol-3-phosphate O-acyltransferase | Glycerol 3-phosphate + fa6coa,Iso-C16:0 CoA Isohexadecanoyl-CoA <-> 1-hexadecanoyl-sn-glycerol 3-phosphate + CoA | cytosol | - | plsX and C811_RS05695 | -
phosphoglucosamine mutase | D-Glucosamine 1-phosphate <-> D-Glucosamine 6-phosphate | cytosol | 5.4.2.10 | C811_RS14160 or C811_RS13435 | -
Stearoyl-glycerol-3-phosphate O-acyltransferase | Glycerol 3-phosphate + Stearoyl-CoA (n-C18:0CoA) -> 1-octadecanoyl-sn-glycerol 3-phosphate + CoA | cytosol | - | C811_RS05695 and plsX | -
Tetradecanoyl-CoA(myristoyl)-glycerol-3-phosphate O-acyltransferase | Glycerol 3-phosphate + Tetradecanoyl-CoA (n-C14:0CoA) <-> 1-tetradecanoyl-sn-glycerol 3-phosphate + CoA | cytosol | - | plsX and C811_RS05695 | -
myristoyl-lipoteichoic acid synthesis (n=24), linked, N-acetylglucosamine substituted | Myristoyllipoteichoic acid (n=24), linked, unsubstituted + 24 UDP-N-acetyl-alpha-D-glucosamine(2-) <-> 24 H+ + Myristoyllipoteichoic acid (n=24), linked, N-acetyl-D-glucosamine + 24 UDP | cytosol | 2.7.8.- | C811_RS04895 | -
palmitoyl-lipoteichoic acid synthesis (n=24), linked, N-acetylglucosamine substituted | Palmitoyllipoteichoic acid (n=24), linked, unsubstituted + 24 UDP-N-acetyl-alpha-D-glucosamine(2-) <-> 24 H+ + Palmitoyllipoteichoic acid (n=24), linked, N-acetyl-D-glucosamine + 24 UDP | cytosol | 2.7.8.- | C811_RS04895 | -
stearoyl-lipoteichoic acid synthesis (n=24), linked, N-acetylglucosamine substituted | Stearoyllipoteichoic acid (n=24), linked, unsubstituted + 24 UDP-N-acetyl-alpha-D-glucosamine(2-) <-> 24 H+ + Stearoyllipoteichoic acid (n=24), linked, N-acetyl-D-glucosamine + 24 UDP | cytosol | 2.7.8.- | C811_RS04895 | -
anteisopentadecanoyl-lipoteichoic acid synthesis (n=24), linked, N-acetylglucosamine substituted | Anteisopentadecanoyllipoteichoic acid (n=24), linked, unsubstituted + 24 UDP-N-acetyl-alpha-D-glucosamine(2-) <-> Anteisopentadecanoyllipoteichoic acid (n=24), linked, N-acetyl-D-glucosamine + 24 H+ + 24 UDP | cytosol | 2.7.8.- | C811_RS04895 | -
anteisoheptadecanoyl-lipoteichoic acid synthesis (n=24), linked, N-acetylglucosamine substituted | Anteisoheptadecanoyllipoteichoic acid (n=24), linked, unsubstituted + 24 UDP-N-acetyl-alpha-D-glucosamine(2-) <-> Anteisoheptadecanoyllipoteichoic acid (n=24), linked, N-acetyl-D-glucosamine + 24 H+ + 24 UDP | cytosol | 2.7.8.- | C811_RS04895 | -
isotetradecanoyl-lipoteichoic acid synthesis (n=24), linked, N-acetylglucosamine substituted | Isotetradecanoyllipoteichoic acid (n=24), linked, unsubstituted + 24 UDP-N-acetyl-alpha-D-glucosamine(2-) <-> 24 H+ + Isotetradecanoyllipoteichoic acid (n=24), linked, N-acetyl-D-glucosamine + 24 UDP | cytosol | 2.7.8.- | C811_RS04895 | -
isopentadecanoyl-lipoteichoic acid synthesis (n=24), linked, N-acetylglucosamine substituted | Isopentadecanoyllipoteichoic acid (n=24), linked, unsubstituted + 24 UDP-N-acetyl-alpha-D-glucosamine(2-) <-> 24 H+ + Isopentadecanoyllipoteichoic acid (n=24), linked, N-acetyl-D-glucosamine + 24 UDP | cytosol | 2.7.8.- | C811_RS04895 | -
isohexadecanoyl-lipoteichoic acid synthesis (n=24), linked, N-acetylglucosamine substituted | Isohexadecanoyllipoteichoic acid (n=24), linked, unsubstituted + 24 UDP-N-acetyl-alpha-D-glucosamine(2-) <-> 24 H+ + Isohexadecanoyllipoteichoic acid (n=24), linked, N-acetyl-D-glucosamine + 24 UDP | cytosol | 2.7.8.- | C811_RS04895 | -
isoheptadecanoyl-lipoteichoic acid synthesis (n=24), linked, N-acetylglucosamine substituted | Isoheptadecanoyllipoteichoic acid (n=24), linked, unsubstituted + 24 UDP-N-acetyl-alpha-D-glucosamine(2-) <-> 24 H+ + Isoheptadecanoyllipoteichoic acid (n=24), linked, N-acetyl-D-glucosamine + 24 UDP | cytosol | 2.7.8.- | C811_RS04895 | -
UDP-N-acetylenolpyruvoylglucosamine reductase | H+ + NADPH + UDP-N-acetyl-3-O-(1-carboxyvinyl)-D-glucosamine -> NADP+ + UDP-N-acetylmuramate | cytosol | 1.1.1.158 | murB or murB | -
UDP-N-acetylmuramoyl-L-alanine synthetase | L-alanine + ATP + UDP-N-acetylmuramate -> ADP + H+ + phosphate + UDP-N-acetylmuramoyl-L-alanine | cytosol | 6.3.2.8 | murC | -
UDP-N-acetylmuramoyl-L-alanyl-D-glutamate synthetase | ATP + D-Glutamate + UDP-N-acetylmuramoyl-L-alanine -> ADP + H+ + phosphate + UDP-N-acetylmuramoyl-L-alanyl-D-glutamate | cytosol | 6.3.2.9 | murD | -
UDP-N-acetylmuramoyl-L-alanyl-D-glutamyl-meso-2,6-diaminopimelate synthetase | meso-2,6-Diaminoheptanedioate + ATP + UDP-N-acetylmuramoyl-L-alanyl-D-glutamate -> ADP + H+ + phosphate + UDP-N-acetylmuramoyl-L-alanyl-D-gamma-glutamyl-meso-2,6-diaminopimelate | cytosol | 6.3.2.13 | C811_RS08590 | -
UDP-N-acetylmuramoyl-L-alanyl-D-glutamyl-meso-2,6-diaminopimeloyl-D-alanyl-D-alanine synthetase | D-Alanyl-D-alanine + ATP + UDP-N-acetylmuramoyl-L-alanyl-D-gamma-glutamyl-meso-2,6-diaminopimelate -> ADP + H+ + phosphate + UDP-N-acetylmuramoyl-L-alanyl-D-glutamyl-meso-2,6-diaminopimeloyl-D-alanyl-D-alanine | cytosol | 6.3.2.15 | - | -
Undecaprenyl diphosphate synthase | Farnesyl diphosphate + 8 Isopentenyl diphosphate -> 8 Diphosphate + Undecaprenyl diphosphate | cytosol | 2.5.1.31 | C811_RS13750 | -

Genes: C811_RS04895, glmU, C811_RS08045, plsX, C811_RS05695, mraY, C811_RS14480, C811_RS14160, C811_RS13435, C811_RS04905, C811_RS04900, C811_RS08590, murG, murD, murC, murB, C811_RS15270, C811_RS13750